Organism: Bacterioplanes sanyensis. Proteins placed by automatic annotation (unreviewed entries).

Sub-pathway: D-ribose 5-phosphate from D-ribulose 5-phosphate (non-oxidative stage)
Step 1 of 1: ribose-5-phosphate isomerase (EC 5.3.1.6). Genes: rpiA (CHH28_05285, A0A222FIS4)
  aldehydo-D-ribose 5-phosphate = D-ribulose 5-phosphate [RHEA:14657]

Sub-pathway: D-glyceraldehyde 3-phosphate and beta-D-fructose 6-phosphate from D-ribose 5-phosphate and D-xylulose 5-phosphate (non-oxidative stage)
Step 2 of 3: transaldolase (EC 2.2.1.2). Genes: tal (CHH28_14240, A0A222FN11)
  D-sedoheptulose 7-phosphate + D-glyceraldehyde 3-phosphate = D-erythrose 4-phosphate + beta-D-fructose 6-phosphate [RHEA:17053]

Sub-pathway: D-ribulose 5-phosphate from D-glucose 6-phosphate (oxidative stage)
Step 1 of 3: glucose-6-phosphate dehydrogenase (NADP(+)) (EC 1.1.1.49); glucose-6-phosphate dehydrogenase [NAD(P)(+)] (EC 1.1.1.363). Genes: zwf (CHH28_12695, A0A222FKA8)
  D-glucose 6-phosphate + NADP(+) = 6-phospho-D-glucono-1,5-lactone + NADPH + H(+) [RHEA:15841]
Step 2 of 3: 6-phosphogluconolactonase (EC 3.1.1.31). Genes: pgl (CHH28_12700, A0A222FKD8)
  6-phospho-D-glucono-1,5-lactone + H2O = 6-phospho-D-gluconate + H(+) [RHEA:12556]

Pathway: pentose phosphate pathway (carbohydrate degradation) in Bacterioplanes sanyensis.
